Organism: Syntrophobotulus glycolicus DSM 8271, genome GCF_000190635.1 (Clostridia); 1 of 6 orthologous groups of one pathway present.

- RnfC, Na+-translocating ferredoxin:NAD+ oxidoreductase  RNF, RnfC subunit (COG4656; EC 7.2.1.2): SGLY_RS09445 (WP_013625062.1, 295 aa)
  2 reduced [2Fe-2S]-[ferredoxin] + Na(+)(in) + NAD(+) + H(+) = 2 oxidized [2Fe-2S]-[ferredoxin] + Na(+)(out) + NADH
Not found in this genome: RnfA (COG4657), RnfB (COG2878), RnfD (COG4658), RnfE (COG4660), RnfG (COG4659)

Pathway or system: Na+-translocating Fd:NADH oxidoreductase.
